GSVIVG01016867001 targets
Vitis vinifera, PlantRegMap

Method: promoter scan with the factor's binding motif, no further support

Genes with the motif in their promoter (746):
GSVIVG01012511001 GSVIVG01028961001 GSVIVG01035717001 GSVIVG01018597001 GSVIVG01023994001 GSVIVG01014448001 GSVIVG01001092001 GSVIVG01005667001 GSVIVG01014424001 GSVIVG01032057001 GSVIVG01027361001 GSVIVG01020167001 GSVIVG01023990001 GSVIVG01033929001 GSVIVG01018455001 GSVIVG01035750001 GSVIVG01010526001 GSVIVG01018352001 GSVIVG01011073001 GSVIVG01009958001 GSVIVG01000949001 GSVIVG01010269001 GSVIVG01001641001 GSVIVG01037138001 GSVIVG01016161001
GSVIVG01000528001 GSVIVG01034264001 GSVIVG01001667001 GSVIVG01026106001 GSVIVG01008401001 GSVIVG01010449001 GSVIVG01016672001 GSVIVG01033127001 GSVIVG01010257001 GSVIVG01021662001 GSVIVG01013364001 GSVIVG01010868001 GSVIVG01037427001 GSVIVG01012434001 GSVIVG01027632001 GSVIVG01017007001 GSVIVG01033998001 GSVIVG01003277001 GSVIVG01027477001 GSVIVG01035429001 GSVIVG01014443001 GSVIVG01032699001 GSVIVG01029239001 GSVIVG01026493001 GSVIVG01028169001
GSVIVG01013938001 GSVIVG01008183001 GSVIVG01022750001 GSVIVG01024977001 GSVIVG01009188001 GSVIVG01025008001 GSVIVG01010797001 GSVIVG01003721001 GSVIVG01018026001 GSVIVG01000152001 GSVIVG01017731001 GSVIVG01031279001 GSVIVG01027938001 GSVIVG01036944001 GSVIVG01038417001 GSVIVG01001781001 GSVIVG01027075001 GSVIVG01000080001 GSVIVG01021040001 GSVIVG01038131001 GSVIVG01035669001 GSVIVG01009003001 GSVIVG01018426001 GSVIVG01032578001 GSVIVG01038619001
GSVIVG01027676001 GSVIVG01017978001 GSVIVG01032646001 GSVIVG01030079001 GSVIVG01034319001 GSVIVG01008427001 GSVIVG01012178001 GSVIVG01008728001 GSVIVG01000289001 GSVIVG01031881001 GSVIVG01034956001 GSVIVG01008970001 GSVIVG01020905001 GSVIVG01009745001 GSVIVG01008608001 GSVIVG01007918001 GSVIVG01008037001 GSVIVG01006634001 GSVIVG01029992001 GSVIVG01037398001 GSVIVG01010047001 GSVIVG01016735001 GSVIVG01008439001 GSVIVG01002894001 GSVIVG01001773001
GSVIVG01031085001 GSVIVG01027074001 GSVIVG01022470001 GSVIVG01008343001 GSVIVG01001670001 GSVIVG01018086001 GSVIVG01000400001 GSVIVG01012200001 GSVIVG01001885001 GSVIVG01025530001 GSVIVG01006132001 GSVIVG01030370001 GSVIVG01019047001 GSVIVG01031274001 GSVIVG01024874001 GSVIVG01001782001 GSVIVG01034960001 GSVIVG01031905001 GSVIVG01018823001 GSVIVG01021651001 GSVIVG01020539001 GSVIVG01000932001 GSVIVG01030133001 GSVIVG01013477001 GSVIVG01028123001
GSVIVG01037340001 GSVIVG01009712001 GSVIVG01021789001 GSVIVG01038021001 GSVIVG01021657001 GSVIVG01020855001 GSVIVG01009918001 GSVIVG01009510001 GSVIVG01017112001 GSVIVG01012124001 GSVIVG01010088001 GSVIVG01021958001 GSVIVG01020343001 GSVIVG01019680001 GSVIVG01022144001 GSVIVG01037758001 GSVIVG01016456001 GSVIVG01013246001 GSVIVG01029901001 GSVIVG01002382001 GSVIVG01037921001 GSVIVG01037332001 GSVIVG01035316001 GSVIVG01011778001 GSVIVG01033404001
GSVIVG01003979001 GSVIVG01024893001 GSVIVG01009722001 GSVIVG01019004001 GSVIVG01038080001 GSVIVG01021071001 GSVIVG01012768001 GSVIVG01013888001 GSVIVG01011757001 GSVIVG01003530001 GSVIVG01023936001 GSVIVG01035675001 GSVIVG01029738001 GSVIVG01019765001 GSVIVG01029397001 GSVIVG01035098001 GSVIVG01035376001 GSVIVG01022397001 GSVIVG01000253001 GSVIVG01026946001 GSVIVG01001746001 GSVIVG01023906001 GSVIVG01029875001 GSVIVG01028091001 GSVIVG01035484001
GSVIVG01033416001 GSVIVG01032613001 GSVIVG01015113001 GSVIVG01032334001 GSVIVG01003730001 GSVIVG01017663001 GSVIVG01007963001 GSVIVG01017816001 GSVIVG01009962001 GSVIVG01010233001 GSVIVG01006086001 GSVIVG01027658001 GSVIVG01001514001 GSVIVG01029902001 GSVIVG01018097001 GSVIVG01000216001 GSVIVG01023842001 GSVIVG01037775001 GSVIVG01024609001 GSVIVG01009657001 GSVIVG01020409001 GSVIVG01027067001 GSVIVG01012762001 GSVIVG01020797001 GSVIVG01037978001
GSVIVG01004060001 GSVIVG01002711001 GSVIVG01015855001 GSVIVG01010308001 GSVIVG01001101001 GSVIVG01009019001 GSVIVG01002987001 GSVIVG01022280001 GSVIVG01027825001 GSVIVG01021700001 GSVIVG01020000001 GSVIVG01031787001 GSVIVG01035172001 GSVIVG01016528001 GSVIVG01017487001 GSVIVG01009919001 GSVIVG01021658001 GSVIVG01029011001 GSVIVG01023812001 GSVIVG01015790001 GSVIVG01017048001 GSVIVG01032511001 GSVIVG01018904001 GSVIVG01029862001 GSVIVG01029063001
GSVIVG01033445001 GSVIVG01025583001 GSVIVG01013764001 GSVIVG01030620001 GSVIVG01031264001 GSVIVG01033379001 GSVIVG01009849001 GSVIVG01019778001 GSVIVG01038579001 GSVIVG01038237001 GSVIVG01003215001 GSVIVG01012875001 GSVIVG01022214001 GSVIVG01024889001 GSVIVG01019122001 GSVIVG01010106001 GSVIVG01008440001 GSVIVG01012840001 GSVIVG01008446001 GSVIVG01037764001 GSVIVG01016975001 GSVIVG01017843001 GSVIVG01017396001 GSVIVG01024766001 GSVIVG01024925001
GSVIVG01018838001 GSVIVG01008333001 GSVIVG01026976001 GSVIVG01007760001 GSVIVG01015383001 GSVIVG01034489001 GSVIVG01031116001 GSVIVG01027249001 GSVIVG01033108001 GSVIVG01009441001 GSVIVG01037626001 GSVIVG01016729001 GSVIVG01016409001 GSVIVG01032192001 GSVIVG01005722001 GSVIVG01008168001 GSVIVG01031908001 GSVIVG01033081001 GSVIVG01001703001 GSVIVG01017599001 GSVIVG01034060001 GSVIVG01038520001 GSVIVG01001121001 GSVIVG01038161001 GSVIVG01017268001
GSVIVG01009092001 GSVIVG01030568001 GSVIVG01003175001 GSVIVG01016134001 GSVIVG01020459001 GSVIVG01019763001 GSVIVG01030248001 GSVIVG01037084001 GSVIVG01024743001 GSVIVG01029639001 GSVIVG01026640001 GSVIVG01025357001 GSVIVG01035483001 GSVIVG01009021001 GSVIVG01036046001 GSVIVG01023602001 GSVIVG01026530001 GSVIVG01034542001 GSVIVG01026000001 GSVIVG01035623001 GSVIVG01006157001 GSVIVG01030365001 GSVIVG01029687001 GSVIVG01037446001 GSVIVG01016502001
GSVIVG01016982001 GSVIVG01001502001 GSVIVG01003372001 GSVIVG01027598001 GSVIVG01017691001 GSVIVG01022461001 GSVIVG01019952001 GSVIVG01009343001 GSVIVG01019259001 GSVIVG01029293001 GSVIVG01032065001 GSVIVG01033920001 GSVIVG01000137001 GSVIVG01037949001 GSVIVG01003499001 GSVIVG01010109001 GSVIVG01015291001 GSVIVG01020190001 GSVIVG01024102001 GSVIVG01005597001 GSVIVG01033413001 GSVIVG01011592001 GSVIVG01024458001 GSVIVG01013365001 GSVIVG01013243001
GSVIVG01020394001 GSVIVG01032851001 GSVIVG01032614001 GSVIVG01009961001 GSVIVG01000460001 GSVIVG01032677001 GSVIVG01025518001 GSVIVG01022408001 GSVIVG01028145001 GSVIVG01025931001 GSVIVG01032704001 GSVIVG01030250001 GSVIVG01022999001 GSVIVG01001461001 GSVIVG01000389001 GSVIVG01011990001 GSVIVG01010760001 GSVIVG01020308001 GSVIVG01037093001 GSVIVG01016932001 GSVIVG01031236001 GSVIVG01001876001 GSVIVG01027425001 GSVIVG01034645001 GSVIVG01037807001
GSVIVG01025230001 GSVIVG01017894001 GSVIVG01019918001 GSVIVG01018728001 GSVIVG01004461001 GSVIVG01023576001 GSVIVG01003274001 GSVIVG01031202001 GSVIVG01021058001 GSVIVG01020711001 GSVIVG01023952001 GSVIVG01027811001 GSVIVG01001215001 GSVIVG01011397001 GSVIVG01034295001 GSVIVG01001837001 GSVIVG01007070001 GSVIVG01001129001 GSVIVG01003829001 GSVIVG01011423001 GSVIVG01022022001 GSVIVG01018757001 GSVIVG01002452001 GSVIVG01001333001 GSVIVG01034809001
GSVIVG01019061001 GSVIVG01027973001 GSVIVG01025901001 GSVIVG01029392001 GSVIVG01006375001 GSVIVG01001142001 GSVIVG01014584001 GSVIVG01029982001 GSVIVG01019702001 GSVIVG01028378001 GSVIVG01006305001 GSVIVG01014854001 GSVIVG01011177001 GSVIVG01030534001 GSVIVG01028661001 GSVIVG01028030001 GSVIVG01031583001 GSVIVG01033479001 GSVIVG01016481001 GSVIVG01028823001 GSVIVG01038553001 GSVIVG01001501001 GSVIVG01012431001 GSVIVG01024956001 GSVIVG01022652001
GSVIVG01034073001 GSVIVG01011450001 GSVIVG01011431001 GSVIVG01009562001 GSVIVG01000284001 GSVIVG01030265001 GSVIVG01026829001 GSVIVG01013145001 GSVIVG01038238001 GSVIVG01021400001 GSVIVG01015140001 GSVIVG01018571001 GSVIVG01003273001 GSVIVG01022496001 GSVIVG01031582001 GSVIVG01014186001 GSVIVG01030770001 GSVIVG01000254001 GSVIVG01001771001 GSVIVG01034474001 GSVIVG01013381001 GSVIVG01022369001 GSVIVG01014051001 GSVIVG01025106001 GSVIVG01012086001
GSVIVG01023689001 GSVIVG01028664001 GSVIVG01026156001 GSVIVG01034310001 GSVIVG01015139001 GSVIVG01027465001 GSVIVG01021304001 GSVIVG01003975001 GSVIVG01019757001 GSVIVG01020365001 GSVIVG01027435001 GSVIVG01023867001 GSVIVG01037857001 GSVIVG01011803001 GSVIVG01033181001 GSVIVG01008744001 GSVIVG01012820001 GSVIVG01016031001 GSVIVG01019974001 GSVIVG01026661001 GSVIVG01016738001 GSVIVG01037259001 GSVIVG01028035001 GSVIVG01017058001 GSVIVG01030132001
GSVIVG01010923001 GSVIVG01026230001 GSVIVG01008754001 GSVIVG01000717001 GSVIVG01024237001 GSVIVG01037885001 GSVIVG01032155001 GSVIVG01021092001 GSVIVG01029550001 GSVIVG01037798001 GSVIVG01025182001 GSVIVG01025699001 GSVIVG01010015001 GSVIVG01007700001 GSVIVG01038674001 GSVIVG01015952001 GSVIVG01024224001 GSVIVG01017363001 GSVIVG01031446001 GSVIVG01007840001 GSVIVG01037873001 GSVIVG01026865001 GSVIVG01027684001 GSVIVG01018187001 GSVIVG01020546001
GSVIVG01034428001 GSVIVG01008940001 GSVIVG01025417001 GSVIVG01016675001 GSVIVG01016402001 GSVIVG01017291001 GSVIVG01006393001 GSVIVG01024870001 GSVIVG01031210001 GSVIVG01029175001 GSVIVG01033319001 GSVIVG01025476001 GSVIVG01009182001 GSVIVG01031731001 GSVIVG01032399001 GSVIVG01010184001 GSVIVG01024057001 GSVIVG01031313001 GSVIVG01007863001 GSVIVG01022606001 GSVIVG01016816001 GSVIVG01001480001 GSVIVG01017252001 GSVIVG01024343001 GSVIVG01014206001
GSVIVG01018361001 GSVIVG01031108001 GSVIVG01036842001 GSVIVG01019884001 GSVIVG01034151001 GSVIVG01027162001 GSVIVG01022182001 GSVIVG01009954001 GSVIVG01000458001 GSVIVG01008862001 GSVIVG01035212001 GSVIVG01021224001 GSVIVG01017767001 GSVIVG01029220001 GSVIVG01020131001 GSVIVG01020587001 GSVIVG01022309001 GSVIVG01011807001 GSVIVG01027617001 GSVIVG01003498001 GSVIVG01001259001 GSVIVG01016648001 GSVIVG01029897001 GSVIVG01028704001 GSVIVG01013467001
GSVIVG01025512001 GSVIVG01019000001 GSVIVG01005237001 GSVIVG01013903001 GSVIVG01001780001 GSVIVG01028624001 GSVIVG01003814001 GSVIVG01005258001 GSVIVG01014998001 GSVIVG01013318001 GSVIVG01037947001 GSVIVG01038281001 GSVIVG01017160001 GSVIVG01025809001 GSVIVG01012263001 GSVIVG01013464001 GSVIVG01032258001 GSVIVG01008701001 GSVIVG01028929001 GSVIVG01020615001 GSVIVG01024024001 GSVIVG01020996001 GSVIVG01010744001 GSVIVG01017636001 GSVIVG01000205001
GSVIVG01020524001 GSVIVG01009723001 GSVIVG01001195001 GSVIVG01032845001 GSVIVG01036691001 GSVIVG01011424001 GSVIVG01015987001 GSVIVG01008680001 GSVIVG01030804001 GSVIVG01028365001 GSVIVG01001495001 GSVIVG01029009001 GSVIVG01011453001 GSVIVG01018977001 GSVIVG01028099001 GSVIVG01010741001 GSVIVG01017878001 GSVIVG01017546001 GSVIVG01011162001 GSVIVG01007649001 GSVIVG01016180001 GSVIVG01028294001 GSVIVG01020340001 GSVIVG01012830001 GSVIVG01015349001
GSVIVG01013741001 GSVIVG01014446001 GSVIVG01007552001 GSVIVG01023235001 GSVIVG01037667001 GSVIVG01026430001 GSVIVG01030608001 GSVIVG01033780001 GSVIVG01026650001 GSVIVG01024813001 GSVIVG01011751001 GSVIVG01016570001 GSVIVG01021527001 GSVIVG01033052001 GSVIVG01028337001 GSVIVG01007585001 GSVIVG01012452001 GSVIVG01037479001 GSVIVG01016368001 GSVIVG01038580001 GSVIVG01009226001 GSVIVG01008863001 GSVIVG01014996001 GSVIVG01005816001 GSVIVG01036908001
GSVIVG01038138001 GSVIVG01035530001 GSVIVG01016184001 GSVIVG01016498001 GSVIVG01009925001 GSVIVG01025107001 GSVIVG01004712001 GSVIVG01035654001 GSVIVG01030183001 GSVIVG01032466001 GSVIVG01002634001 GSVIVG01032781001 GSVIVG01002631001 GSVIVG01028809001 GSVIVG01037367001 GSVIVG01013581001 GSVIVG01017212001 GSVIVG01001305001 GSVIVG01018586001 GSVIVG01012085001 GSVIVG01017340001 GSVIVG01000026001 GSVIVG01034690001 GSVIVG01013265001 GSVIVG01035646001
GSVIVG01019019001 GSVIVG01027681001 GSVIVG01000153001 GSVIVG01008902001 GSVIVG01017135001 GSVIVG01028141001 GSVIVG01022033001 GSVIVG01020588001 GSVIVG01002932001 GSVIVG01000843001 GSVIVG01037411001 GSVIVG01036635001 GSVIVG01035645001 GSVIVG01004460001 GSVIVG01014647001 GSVIVG01019589001 GSVIVG01019512001 GSVIVG01031256001 GSVIVG01032524001 GSVIVG01003969001 GSVIVG01027068001 GSVIVG01004907001 GSVIVG01009288001 GSVIVG01035120001 GSVIVG01027462001
GSVIVG01020614001 GSVIVG01017602001 GSVIVG01018124001 GSVIVG01013264001 GSVIVG01010214001 GSVIVG01038086001 GSVIVG01035089001 GSVIVG01018272001 GSVIVG01014648001 GSVIVG01003576001 GSVIVG01009010001 GSVIVG01036703001 GSVIVG01031265001 GSVIVG01001639001 GSVIVG01025848001 GSVIVG01001352001 GSVIVG01029211001 GSVIVG01009065001 GSVIVG01010535001 GSVIVG01001431001 GSVIVG01015930001 GSVIVG01013614001 GSVIVG01021299001 GSVIVG01010804001 GSVIVG01010728001
GSVIVG01036488001 GSVIVG01021186001 GSVIVG01017117001 GSVIVG01000832001 GSVIVG01031917001 GSVIVG01019719001 GSVIVG01026877001 GSVIVG01001895001 GSVIVG01008127001 GSVIVG01025325001 GSVIVG01008907001 GSVIVG01031282001 GSVIVG01003916001 GSVIVG01010937001 GSVIVG01004010001 GSVIVG01035255001 GSVIVG01026440001 GSVIVG01006502001 GSVIVG01032425001 GSVIVG01036012001 GSVIVG01017175001 GSVIVG01033372001 GSVIVG01026028001 GSVIVG01035804001 GSVIVG01008166001
GSVIVG01008824001 GSVIVG01024933001 GSVIVG01010118001 GSVIVG01016674001 GSVIVG01034139001 GSVIVG01023951001 GSVIVG01034805001 GSVIVG01037650001 GSVIVG01008960001 GSVIVG01035790001 GSVIVG01032368001 GSVIVG01019626001 GSVIVG01016592001 GSVIVG01033791001 GSVIVG01028900001 GSVIVG01021135001 GSVIVG01017545001 GSVIVG01018374001 GSVIVG01031678001 GSVIVG01007745001 GSVIVG01015967001 GSVIVG01028627001 GSVIVG01036513001 GSVIVG01030870001 GSVIVG01023803001
GSVIVG01035652001 GSVIVG01000461001 GSVIVG01014604001 GSVIVG01029546001 GSVIVG01003880001 GSVIVG01024109001 GSVIVG01036609001 GSVIVG01005929001 GSVIVG01036760001 GSVIVG01030206001 GSVIVG01016736001 GSVIVG01025229001 GSVIVG01037193001 GSVIVG01012518001 GSVIVG01019581001 GSVIVG01020666001 GSVIVG01015906001 GSVIVG01019456001 GSVIVG01017339001 GSVIVG01033074001 GSVIVG01003170001
